Phospholipid metabolism in Paraburkholderia lacunae

Class: Lipid metabolism. Proteins placed by automatic annotation (unreviewed entries).

Member: acyl phosphate:glycerol-3-phosphate acyltransferase (EC 2.3.1.275). Genes: plsY (DLM46_01220, A0A370NFY9)
  an acyl phosphate + sn-glycerol 3-phosphate = a 1-acyl-sn-glycero-3-phosphate + phosphate [RHEA:34075]
Member: phosphate acyltransferase (EC 2.3.1.274). Genes: plsX (DLM46_18155, A0A370N6K6)
  a fatty acyl-[ACP] + phosphate = an acyl phosphate + holo-[ACP] [RHEA:42292]
